EMBL GEMs Flavobacterium beibuense F44 8: Nucleotide Metabolism
Organism: Flavobacterium beibuense F44 8
3 reactions and 3 genes.
The model file names no subsystems; reactions are grouped by the subsystem or pathway that their identifiers have in BiGG, VMH, KEGG or MetaCyc, so a group may be only a fragment of its pathway.

1. Adenylate kinase (Inorganic triphosphate), EC 2.7.4.3
   AMP + Inorganic triphosphate <=> ADP + Diphosphate  (cytosol)
   Genes: WP_035129706.1

2. CTP synthase  NH3, EC 6.3.4.2
   ATP + Ammonium + UTP => ADP + CTP + 2 H+ + Phosphate  (cytosol)
   Genes: WP_035131863.1

3. 5-Methylcytosine aminohydrolase, EC 3.5.4.1
   H+ + H2O + 5-Methylcytosine <=> Ammonium + Thymine  (cytosol)
   Genes: WP_035135180.1